A KEGG organism pathway
Organism: Saccharobesus litoralis (Prokaryotes > Bacteria > other Gammaproteobacteria > Saccharobesus)
Derived from the reference map by orthology, which does not show that the pathway is active here.

## Reactions
2,5-Dichloro-carboxymethylenebut-2-en-4-olide => 2,5-Dichloro-4-oxohex-2-enedioate. 2,5-Dichloro-carboxymethylenebut-2-en-4-olide + H2O <=> 2,5-Dichloro-4-oxohex-2-enedioate (R06835, EC 3.1.1.45). Catalysed by carboxymethylenebutenolidase: C2869_19885.
cis-2-Chloro-4-carboxymethylenebut-2-en-1,4-olide => 2-Chloromaleylacetate. cis-2-Chloro-4-carboxymethylenebut-2-en-1,4-olide + H2O <=> 2-Chloromaleylacetate (R05511, EC 3.1.1.45). Catalysed by carboxymethylenebutenolidase: C2869_19885.
trans-4-Carboxymethylenebut-2-en-4-olide => 2-Maleylacetate. trans-4-Carboxymethylenebut-2-en-4-olide + H2O <=> 2-Maleylacetate (R06838, EC 3.1.1.45). Catalysed by carboxymethylenebutenolidase: C2869_19885.
cis-4-Carboxymethylenebut-2-en-4-olide => 2-Maleylacetate. cis-4-Carboxymethylenebut-2-en-4-olide + H2O <=> 2-Maleylacetate (R03893, EC 3.1.1.45). Catalysed by carboxymethylenebutenolidase: C2869_19885.
Protoanemonin => cis-Acetylacrylate. Protoanemonin + H2O <=> cis-Acetylacrylate (R05510, EC 3.1.1.45). Catalysed by carboxymethylenebutenolidase: C2869_19885.
2,3,5-Trichlorodienelactone => 2,3,5-Trichloromaleylacetate. 2,3,5-Trichlorodienelactone + H2O <=> 2,3,5-Trichloromaleylacetate (R09136, EC 3.1.1.45). Catalysed by carboxymethylenebutenolidase: C2869_19885.

Name of this pathway: Chlorocyclohexane and chlorobenzene degradation - Saccharobesus litoralis
KEGG pathway cate00361
Class: Metabolism > Xenobiotics biodegradation and metabolism
